Pathway: Phosphotransferase system (PTS) - Caulobacter mirabilis
KEGG pathway cmb02060
Organism: Caulobacter mirabilis (Prokaryotes > Bacteria > Alphaproteobacteria > Caulobacter)
The steps and any description are KEGG's general ones. This genome's genes are matched to them by orthology.
Class: Environmental Information Processing > Membrane transport

The phosphoenolpyruvate (PEP)-dependent phosphotransferase system (PTS) is a major mechanism used by bacteria for uptake of carbohydrates, particularly hexoses, hexitols, and disaccharides, where the source of energy is from PEP. The PTS consists of two general components, enzyme I (EI) and histidine phosphocarrier protein (HPr), and of membrane-bound sugar specific permeases (enzymes II). Each enzyme II (EII) complex consists of one or two hydrophobic integral membrane domains (domains C and D) and two hydrophilic domains (domains A and B). EII complexes may exist as distinct proteins or as a single multidomain protein. The PTS catalyzes the uptake of carbohydrates and their conversion into their respective phosphoesters during transport. There are four successive phosphoryl transfers in the PTS. Initial autophosphorylation of EI, using PEP as a substrate, is followed by transfer of the phosphoryl group from EI to HPr. EIIA catalyzes the self-phosphoryl transfer from HPr after which the phosphoryl group is transferred to histidine or cysteine residues of EIIB. The sugar is transported through the membrane-bound EIIC and is phosphorylated by the appropriate sugar-specific EIIB.

[Interactions and regulation (reference wiring, genes placed by orthology)]
* Key: -> activation, -| inhibition, => induced expression, =| repressed expression, --- binding, -+- dissociation, ..> indirect effect, -/- lost interaction, ... state change.
* CSW64_19470 [ptsH] -> CSW64_17890 [nagE]; CSW64_19465 [manXa] (phosphorylation)
* CSW64_19465 [manXa] is linked to D-Mannose 6-phosphate (relation type not given)
* CSW64_17890 [nagE] is linked to N-Acetyl-D-glucosamine 6-phosphate (relation type not given)
* D-Mannose is linked to CSW64_19465 [manXa] (relation type not given)
* N-Acetyl-D-glucosamine is linked to CSW64_17890 [nagE] (relation type not given)
* Nitrogen is linked to ptsN (relation type not given)

[Genes]
* CSW64_19470: HPr family phosphocarrier protein [K02784]
* CSW64_17890: PTS N-acetyl-D-glucosamine transporter [K02804; EC 2.7.1.193]
* CSW64_19465: PTS fructose transporter subunit IIA [K02793; EC 2.7.1.191]
* ptsP (CSW64_17895): phosphoenolpyruvate--protein phosphotransferase [K23993; EC 2.7.3.9, 2.7.1.202]
* ptsP (CSW64_03845): phosphoenolpyruvate--protein phosphotransferase [K08484; EC 2.7.3.9]
* ptsN (CSW64_21525): PTS IIA-like nitrogen-regulatory protein PtsN [K02806; EC 2.7.1.-]
